# Glycine, serine and threonine metabolism - Shigella dysenteriae 1617 (serotype 1)
KEGG pathway sdz00260
Organism: Shigella dysenteriae 1617 (serotype 1) (Prokaryotes > Bacteria > Enterobacteria > Shigella)
Projected from a reference pathway through KEGG orthologs, so not all of it need apply to this organism.
Class: Metabolism > Amino acid metabolism

[Threonine biosynthesis, aspartate => homoserine => threonine (module M00018, complete in this genome)]
1. L-Aspartate => 4-Phospho-L-aspartate. ATP + L-Aspartate <=> ADP + 4-Phospho-L-aspartate (R00480, EC 2.7.2.4). Catalysed by aspartate kinase: Asd1617_05541; bifunctional aspartokinase / homoserine dehydrogenase 1: Asd1617_00001; bifunctional aspartokinase / homoserine dehydrogenase 2: Asd1617_04967.
2. 4-Phospho-L-aspartate => L-Aspartate 4-semialdehyde. L-Aspartate 4-semialdehyde + Orthophosphate + NADP+ <=> 4-Phospho-L-aspartate + NADPH + H+ (R02291, EC 1.2.1.11). Catalysed by aspartate-semialdehyde dehydrogenase: Asd1617_04728.
3. L-Aspartate 4-semialdehyde <=> L-Homoserine. L-Homoserine + NAD+ <=> L-Aspartate 4-semialdehyde + NADH + H+ (R01773, EC 1.1.1.3). Catalysed by bifunctional aspartokinase / homoserine dehydrogenase 1: Asd1617_00001; bifunctional aspartokinase / homoserine dehydrogenase 2: Asd1617_04967. Alternatively: L-Homoserine + NADP+ <=> L-Aspartate 4-semialdehyde + NADPH + H+ (R01775, EC 1.1.1.3). Catalysed by bifunctional aspartokinase / homoserine dehydrogenase 1: Asd1617_00001; bifunctional aspartokinase / homoserine dehydrogenase 2: Asd1617_04967.
4. L-Homoserine => O-Phospho-L-homoserine. ATP + L-Homoserine <=> ADP + O-Phospho-L-homoserine (R01771, EC 2.7.1.39). Catalysed by homoserine kinase: Asd1617_00002.
5. O-Phospho-L-homoserine => L-Threonine. O-Phospho-L-homoserine + H2O <=> L-Threonine + Orthophosphate (R01466, EC 4.2.3.1). Catalysed by threonine synthase: Asd1617_00003.

[Serine biosynthesis, glycerate-3P => serine (module M00020, complete in this genome)]
1. 3-Phospho-D-glycerate <=> 3-Phosphonooxypyruvate. 3-Phospho-D-glycerate + NAD+ <=> 3-Phosphonooxypyruvate + NADH + H+ (R01513, EC 1.1.1.95). Catalysed by D-3-phosphoglycerate dehydrogenase / 2-oxoglutarate reductase: Asd1617_04234.
2. 3-Phosphonooxypyruvate <=> O-Phospho-L-serine. O-Phospho-L-serine + 2-Oxoglutarate <=> 3-Phosphonooxypyruvate + L-Glutamate (R04173, EC 2.6.1.52). Catalysed by phosphoserine aminotransferase: Asd1617_03171.
3. O-Phospho-L-serine => L-Serine. O-Phospho-L-serine + H2O <=> L-Serine + Orthophosphate (R00582, EC 3.1.3.3). Catalysed by phosphoserine phosphatase: Asd1617_06128.

[Glycine cleavage system (module M00621, complete in this genome)]
1. Glycine + Lipoylprotein <=> [Protein]-S8-aminomethyldihydrolipoyllysine + CO2 (R03425, EC 1.4.4.2). Catalysed by glycine cleavage system P protein (glycine dehydrogenase): Asd1617_04243.
2. [Protein]-S8-aminomethyldihydrolipoyllysine + Tetrahydrofolate <=> Dihydrolipoylprotein + 5,10-Methylenetetrahydrofolate + Ammonia (R04125, EC 2.1.2.10). Catalysed by glycine cleavage system T protein (aminomethyltransferase): Asd1617_04241.
3. Dihydrolipoylprotein => Lipoylprotein. Dihydrolipoylprotein + NAD+ <=> Lipoylprotein + NADH + H+ (R03815, EC 1.8.1.4). Catalysed by dihydrolipoyl dehydrogenase: Asd1617_00170.
4. From the substrate of step 2: Glycine + Tetrahydrofolate => Ammonia + 5,10-Methylenetetrahydrofolate. Glycine + Tetrahydrofolate + NAD+ <=> 5,10-Methylenetetrahydrofolate + Ammonia + CO2 + NADH + H+ (R01221, EC 1.4.1.27). Catalysed by glycine cleavage system P protein (glycine dehydrogenase): Asd1617_04243; dihydrolipoyl dehydrogenase: Asd1617_00170; glycine cleavage system T protein (aminomethyltransferase): Asd1617_04241; glycine cleavage system H protein: Asd1617_04242.

[Further reactions]
* Glycine <=> L-Serine. 5,10-Methylenetetrahydrofolate + Glycine + H2O <=> Tetrahydrofolate + L-Serine (R00945, EC 2.1.2.1). Catalysed by glycine hydroxymethyltransferase: Asd1617_03694.
* L-Serine => Pyruvate. L-Serine <=> Pyruvate + Ammonia (R00220, EC 4.3.1.17, 4.3.1.19). Catalysed by L-serine dehydratase: Asd1617_02295, Asd1617_04042, Asd1617_04409; threonine dehydratase: Asd1617_04415, Asd1617_05208.
* L-Threonine <=> Glycine. L-Threonine <=> Glycine + Acetaldehyde (R00751, EC 4.1.2.48). Catalysed by threonine aldolase: Asd1617_03229.
* Glycine <=> L-2-Amino-3-oxobutanoic acid. Acetyl-CoA + Glycine <=> CoA + L-2-Amino-3-oxobutanoic acid (R00371, EC 2.3.1.29). Catalysed by glycine C-acetyltransferase: Asd1617_05300.
* Glycine <=> L-Allothreonine. L-Allothreonine <=> Glycine + Acetaldehyde (R06171, EC 4.1.2.48). Catalysed by threonine aldolase: Asd1617_03229.
* L-Allothreonine => L-2-Amino-3-oxobutanoic acid. L-Allothreonine + NADP+ <=> L-2-Amino-3-oxobutanoic acid + NADPH + H+ (R10851, EC 1.1.1.381). Catalysed by 3-hydroxy acid dehydrogenase / malonic semialdehyde reductase: Asd1617_02126.
* L-Threonine => 2-Oxobutanoate. L-Threonine <=> 2-Oxobutanoate + Ammonia (R00996, EC 4.3.1.19). Catalysed by threonine dehydratase: Asd1617_04415, Asd1617_05208.
* L-Threonine => L-2-Amino-3-oxobutanoic acid. L-Threonine + NAD+ <=> L-2-Amino-3-oxobutanoic acid + NADH + H+ (R01465, EC 1.1.1.103). Catalysed by threonine 3-dehydrogenase: Asd1617_05299.
* L-Serine <=> D-Serine (R00589, EC 5.1.1.10). Catalysed by amino-acid racemase: Asd1617_04091.
* D-Serine <=> Pyruvate. D-Serine <=> Pyruvate + Ammonia (R00221, EC 4.3.1.18). Catalysed by D-serine dehydratase: Asd1617_03446.
* L-Serine => Phosphatidylserine. CDP-diacylglycerol + L-Serine <=> CMP + Phosphatidylserine (R01800, EC 2.7.8.8). Catalysed by CDP-diacylglycerol---serine O-phosphatidyltransferase: Asd1617_03805.
* L-Serine => L-Tryptophan. L-Serine + Indoleglycerol phosphate <=> L-Tryptophan + D-Glyceraldehyde 3-phosphate + H2O (R02722, EC 4.2.1.20). Catalysed by tryptophan synthase alpha chain: Asd1617_01746; tryptophan synthase beta chain: Asd1617_01747.
* D-Glycerate <=> Hydroxypyruvate. D-Glycerate + NAD+ <=> Hydroxypyruvate + NADH + H+ (R01388, EC 1.1.1.81). Catalysed by glyoxylate/hydroxypyruvate/2-ketogluconate reductase: Asd1617_05705; glyoxylate/hydroxypyruvate reductase: Asd1617_01278.
* D-Glycerate <=> Hydroxypyruvate. D-Glycerate + NADP+ <=> Hydroxypyruvate + NADPH + H+ (R01392, EC 1.1.1.79, 1.1.1.81). Catalysed by glyoxylate/hydroxypyruvate/2-ketogluconate reductase: Asd1617_05705; glyoxylate/hydroxypyruvate reductase: Asd1617_01278.
* D-Glycerate => 2-Phospho-D-glycerate. D-Glycerate + ATP <=> 2-Phospho-D-glycerate + ADP (R08572, EC 2.7.1.165). Catalysed by glycerate 2-kinase: Asd1617_04425.
* 2-Phospho-D-glycerate <=> 3-Phospho-D-glycerate (R01518, EC 5.4.2.11, 5.4.2.12). Catalysed by 2,3-bisphosphoglycerate-dependent phosphoglycerate mutase: Asd1617_00882; 2,3-bisphosphoglycerate-independent phosphoglycerate mutase: Asd1617_05295; 2,3-bisphosphoglycerate-dependent phosphoglycerate mutase: Asd1617_06135.

[Modules complete in this genome]
* Serine biosynthesis, glycerate-3P => serine (M00020)
* Threonine biosynthesis, aspartate => homoserine => threonine (M00018)
* Glycine cleavage system (M00621)
